FMN biosynthesis in Hathewaya histolytica

Class: Cofactor biosynthesis. Proteins placed by automatic annotation (unreviewed entries).

Sub-pathway: FMN from riboflavin (ATP route)
Step 1 of 1: riboflavin kinase (EC 2.7.1.26); FAD synthase (EC 2.7.7.2). Genes: ribF (NCTC503_01421, A0A4U9RCN2)
  riboflavin + ATP = FMN + ADP + H(+) [RHEA:14357]
  FMN + ATP + H(+) = FAD + diphosphate [RHEA:17237]
